KBase model GCF_000477435.1: Pentose phosphate pathway
Organism: Candidatus Symbiobacter mobilis CR
7 reactions and 6 genes.
The model file names no subsystems; reactions are grouped by the subsystem or pathway that their identifiers have in BiGG, VMH, KEGG or MetaCyc, so a group may be only a fragment of its pathway.

- ATP + D-Ribose ⇌ ADP + H+ + ribose-5-phosphate in the cytosol. ATP:D-ribose 5-phosphotransferase (EC 2.7.1.15), encoded by CENROD_RS09595.
- ribose-5-phosphate ⇌ D-Ribulose5-phosphate in the cytosol. D-ribose-5-phosphate aldose-ketose-isomerase (EC 5.3.1.6), encoded by CENROD_RS04775.
- D-Ribulose5-phosphate ⇌ D-Xylulose5-phosphate in the cytosol. D-Ribulose-5-phosphate 3-epimerase (EC 5.1.3.1), encoded by CENROD_RS11965.
- Glyceraldehyde3-phosphate + Sedoheptulose7-phosphate ⇌ ribose-5-phosphate + D-Xylulose5-phosphate in the cytosol. Sedoheptulose-7-phosphate:D-glyceraldehyde-3-phosphate glycolaldehyde transferase (EC 2.2.1.1), encoded by CENROD_RS09815.
- ATP + ribose-5-phosphate ⇌ AMP + H+ + PRPP in the cytosol. ATP:D-ribose-5-phosphate diphosphotransferase (EC 2.7.6.1), encoded by CENROD_RS05255.
- Glyceraldehyde3-phosphate + Sedoheptulose7-phosphate ⇌ D-fructose-6-phosphate + D-Erythrose4-phosphate in the cytosol. sedoheptulose-7-phosphate:D-glyceraldehyde-3-phosphate glyceronetransferase (EC 2.2.1.2), encoded by CENROD_RS05110.
- ADP + H+ + deoxyribose-5-phosphate ⇌ ATP + Thyminose in the cytosol. Deoxyribokinase (EC 2.7.1.15), encoded by CENROD_RS09595.

Genes: CENROD_RS04775, CENROD_RS09595, CENROD_RS11965, CENROD_RS05110, CENROD_RS05255, CENROD_RS09815